# Oxidative phosphorylation - Plasmodium relictum
KEGG pathway prel00190
Organism: Plasmodium relictum (Eukaryotes > Protists > Alveolates > Apicomplexans)
The steps and any description are KEGG's general ones. This genome's genes are matched to them by orthology.
Only part of this genome's gene assignments is listed here.
Class: Metabolism > Energy metabolism

Reactions
- Succinate + Quinone => Fumarate + Hydroquinone. Quinone + Succinate <=> Hydroquinone + Fumarate (R02164, EC 1.3.5.1). Catalysed by succinate dehydrogenase (ubiquinone) flavoprotein subunit: SDHA (PRELSG_0618200); succinate dehydrogenase (ubiquinone) iron-sulfur subunit: PRELSG_1429000.
- Ubiquinone + Succinate <=> Ubiquinol + Fumarate (R13223, EC 1.3.5.1). Catalysed by succinate dehydrogenase (ubiquinone) flavoprotein subunit: SDHA; succinate dehydrogenase (ubiquinone) iron-sulfur subunit: PRELSG_1429000.

Other genes on the map
- PRELSG_1241600: ubiquinol-cytochrome c reductase iron-sulfur subunit, putative [K00411; EC 7.1.1.8]
- PRELSG_1324300: ubiquinol-cytochrome c reductase hinge protein, putative [K00416]
- PRELSG_0410700: inorganic pyrophosphatase, putative [K01507; EC 3.6.1.1]
- PRELSG_0103800: ATP synthase subunit C, putative [K02128]
- PRELSG_1451800: ATP synthase subunit beta, mitochondrial, putative [K02133; EC 7.1.2.2]
- OSCP (PRELSG_1407800): F-type H+-transporting ATPase subunit O [K02137]
- PRELSG_1404400: vacuolar ATP synthase subunit h, putative [K02144]
- vapA (PRELSG_1409800): vacuolar ATP synthase subunit a, putative [K02145; EC 7.1.2.2]
- PRELSG_0732500: vacuolar ATP synthase subunit e, putative [K02150]
- PRELSG_1012500: cytochrome c oxidase assembly protein (heme A: farnesyltransferase), putative [K02257; EC 2.5.1.141]
- COX11 (PRELSG_1244200): cytochrome c oxidase assembly protein subunit 11 [K02258]
- PRELSG_1316100: cytochrome c oxidase assembly protein, putative [K02259; EC 1.17.99.9]
- COX17 (PRELSG_0609300): cytochrome c oxidase assembly protein subunit 17 [K02260]
- PRELSG_1320200: cytochrome c oxidase subunit 2, putative [K02261]
- COX5B (PRELSG_0725400): cytochrome c oxidase subunit 5b [K02265]
- NDH2 (PRELSG_0712500): type II NADH:ubiquinone oxidoreductase, putative [K03885; EC 1.6.5.9]
- PRELSG_1346900: cytochrome c, putative [K08738]
